Selenocysteinyl-tRNA(Sec) biosynthesis in Pseudoalteromonas ulvae

Class: Aminoacyl-tRNA biosynthesis. Proteins placed by automatic annotation (unreviewed entries).

Sub-pathway: L-seryl-tRNA(Sec) from L-serine and tRNA(Sec)
Step 1 of 1: serine--tRNA ligase (EC 6.1.1.11). Genes: serS (B1199_16275, A0A244CMR4)
  tRNA(Sec) + L-serine + ATP = L-seryl-tRNA(Sec) + AMP + diphosphate + H(+) [RHEA:42580]
  tRNA(Ser) + L-serine + ATP = L-seryl-tRNA(Ser) + AMP + diphosphate + H(+) [RHEA:12292]
